Organism: Candidatus Methylacidithermus pantelleriae. Proteins placed by automatic annotation (unreviewed entries).

Other members. Genes: MPNT_90052 (A0A8J2BPZ1)

Pathway: alginate biosynthesis (glycan biosynthesis) in Candidatus Methylacidithermus pantelleriae.
